MapMan bin: Amino acid metabolism > degradation > methionine
Species: Ananas comosus
Database: MapMan bin assignment (PLAZA 5.0)
Identifier: 4.2.9
Parent bin: Amino acid metabolism > degradation
Child terms with annotated genes: Amino acid metabolism > degradation > methionine > methionine gamma-lyase (1)

Amino acid metabolism > degradation > methionine > methionine gamma-lyase (1):
Aco007558
